A KEGG organism pathway
Organism: Chromobacterium paludis (Prokaryotes > Bacteria > Betaproteobacteria > Chromobacterium)
Projected from a reference pathway through KEGG orthologs, so not all of it need apply to this organism.

## Reactions
2-Oxo-2,3-dihydrofuran-5-acetate => 3-Oxoadipate. 2-Oxo-2,3-dihydrofuran-5-acetate + H2O <=> 3-Oxoadipate (R02991, EC 3.1.1.24). Catalysed by 3-oxoadipate enol-lactonase: FYK34_02060, FYK34_18825.
Cyclohexane-1-carboxylate => trans-4-Hydroxycyclohexanecarboxylate. Cyclohexane-1-carboxylate + 2 Reduced ferredoxin + Oxygen + 2 H+ <=> trans-4-Hydroxycyclohexanecarboxylate + 2 Oxidized ferredoxin + H2O (R13327, EC 1.14.15.40). Catalysed by ferredoxin, 2Fe-2S: fdx (FYK34_01070).
2-Hydroxymuconate <=> gamma-Oxalocrotonate (R03966, EC 5.3.2.6). Catalysed by 4-oxalocrotonate tautomerase: FYK34_07045.
3-Oxoadipyl-CoA => Succinyl-CoA + Acetyl-CoA. Succinyl-CoA + Acetyl-CoA <=> CoA + 3-Oxoadipyl-CoA (R00829, EC 2.3.1.16, 2.3.1.174). Catalysed by acetyl-CoA acyltransferase: FYK34_05445; 3-oxoadipyl-CoA thiolase: pcaF (FYK34_18805).
2-Carboxy-2,5-dihydro-5-oxofuran-2-acetate <=> 2-Oxo-2,3-dihydrofuran-5-acetate. 2-Carboxy-2,5-dihydro-5-oxofuran-2-acetate <=> 2-Oxo-2,3-dihydrofuran-5-acetate + CO2 (R03470, EC 4.1.1.44). Catalysed by 4-carboxymuconolactone decarboxylase: FYK34_10675, FYK34_17675.
3-Hydroxypimeloyl-CoA => 3-Oxopimeloyl-CoA. 3-Hydroxypimeloyl-CoA + NAD+ <=> 3-Oxopimeloyl-CoA + NADH + H+ (R05305, EC 1.1.1.35). Catalysed by 3-hydroxyacyl-CoA dehydrogenase: FYK34_05440.
3-Oxopimeloyl-CoA => Glutaryl-CoA. 3-Oxopimeloyl-CoA + CoA <=> Glutaryl-CoA + Acetyl-CoA (R05586, EC 2.3.1.16). Catalysed by acetyl-CoA acyltransferase: FYK34_05445.
Glutaryl-CoA => Crotonoyl-CoA. Glutaryl-CoA + Electron-transferring flavoprotein <=> Crotonoyl-CoA + Reduced electron-transferring flavoprotein + CO2 (R02488, EC 1.3.8.6). Catalysed by glutaryl-CoA dehydrogenase: FYK34_14285.
(S)-3-Hydroxybutanoyl-CoA => Acetoacetyl-CoA. (S)-3-Hydroxybutanoyl-CoA + NADP+ <=> Acetoacetyl-CoA + NADPH + H+ (R01976, EC 1.1.1.157). Catalysed by 3-hydroxybutyryl-CoA dehydrogenase: FYK34_08170.
Acetoacetyl-CoA => Acetyl-CoA. 2 Acetyl-CoA <=> CoA + Acetoacetyl-CoA (R00238, EC 2.3.1.16, 2.3.1.9). Catalysed by acetyl-CoA C-acetyltransferase: FYK34_05735, FYK34_08160; acetyl-CoA acyltransferase: FYK34_05445.

The pathway described above: Benzoate degradation - Chromobacterium paludis
KEGG pathway chrm00362
Class: Metabolism > Xenobiotics biodegradation and metabolism
